MapMan bin: External stimuli response > pathogen > pattern-triggered immunity (PTI) network > nematode elicitor response
Species: Dioscorea dumetorum
Database: MapMan bin assignment (PLAZA 5.0)
Identifier: 26.9.1.3
Parent bin: External stimuli response > pathogen > pattern-triggered immunity (PTI) network
Child terms with annotated genes: External stimuli response > pathogen > pattern-triggered immunity (PTI) network > nematode elicitor response > receptor protein kinase (NILR) (2)

External stimuli response > pathogen > pattern-triggered immunity (PTI) network > nematode elicitor response > receptor protein kinase (NILR) (2):
DDU391G0014, DDU801G0052
